Organism: Pseudoalteromonas arctica. Proteins placed by automatic annotation (unreviewed entries).

Member: long-chain-acyl-CoA dehydrogenase (EC 1.3.8.8); medium-chain acyl-CoA dehydrogenase (EC 1.3.8.7). Genes: HHO47_03560 (A0A7Y0DQZ7), HHO47_06470 (A0A7Y0DRU1), HHO47_16900 (A0A7Y0DX68)
  a long-chain 2,3-saturated fatty acyl-CoA + oxidized [electron-transfer flavoprotein] + H(+) = a long-chain (2E)-enoyl-CoA + reduced [electron-transfer flavoprotein] [RHEA:17721]
  a medium-chain 2,3-saturated fatty acyl-CoA + oxidized [electron-transfer flavoprotein] + H(+) = a medium-chain (2E)-enoyl-CoA + reduced [electron-transfer flavoprotein] [RHEA:14477]
Member: acetyl-CoA C-acyltransferase (EC 2.3.1.16). Genes: fadA (HHO47_17280, A0A7Y0DVS7), fadI (HHO47_08285, A0A7Y0HAN9)
  an acyl-CoA + acetyl-CoA = a 3-oxoacyl-CoA + CoA [RHEA:21564]
Member: 3-hydroxyacyl-CoA dehydrogenase (EC 1.1.1.35). Genes: fadB (HHO47_17275, A0A7Y0DVS1), fadJ (HHO47_08290, A0A7Y0HCD7)
  a (3S)-3-hydroxyacyl-CoA + NAD(+) = a 3-oxoacyl-CoA + NADH + H(+) [RHEA:22432]

Pathway: fatty acid beta-oxidation (lipid metabolism) in Pseudoalteromonas arctica.
